Organism: Actinidia chinensis
Source: MapMan bin assignment (PLAZA 5.0)

Shuttling factor (8):
Actinidia38382 Actinidia18268 Actinidia14882 Actinidia13664 Actinidia38381 Actinidia17631 Actinidia26299 Actinidia16645

Shuttling factor (2):
Actinidia10581 Actinidia30368

Shuttling factor (6):
Actinidia17381, Actinidia18003, Actinidia20567, Actinidia22908, Actinidia28742, Actinidia35679

MapMan bin: Protein homeostasis > ubiquitin-proteasome system > membrane-associated protein degradation > ER-associated protein degradation (ERAD) > delivery to proteasome
Identifier: 19.2.4.2.4
Parent bin: Protein homeostasis > ubiquitin-proteasome system > membrane-associated protein degradation > ER-associated protein degradation (ERAD)
Child terms with annotated genes: Protein homeostasis > ubiquitin-proteasome system > membrane-associated protein degradation > ER-associated protein degradation (ERAD) > delivery to proteasome > ubiquitin shuttling factor (RAD23) (8); Protein homeostasis > ubiquitin-proteasome system > membrane-associated protein degradation > ER-associated protein degradation (ERAD) > delivery to proteasome > ubiquitin shuttling factor (DDI1) (2); Protein homeostasis > ubiquitin-proteasome system > membrane-associated protein degradation > ER-associated protein degradation (ERAD) > delivery to proteasome > ubiquitin shuttling factor (DSK2) (6)
